EMBL GEMs Knoellia flava TL1: Lipopolysaccharide Biosynthesis / Recycling
Organism: Knoellia flava TL1
32 reactions and 3 genes.
The model file names no subsystems; reactions are grouped by the subsystem or pathway that their identifiers have in BiGG, VMH, KEGG or MetaCyc, so a group may be only a fragment of its pathway.

1. 3-deoxy -D-manno-octulosonic -acid 8-phosphate synthase (KDOPS), EC 2.5.1.55
   D-Arabinose 5-phosphate + H2O + Phosphoenolpyruvate => 3-Deoxy-D-manno-octulosonate 8-phosphate + Phosphate  (cytosol)

2. 3-deoxy-manno-octulosonate-8-phosphatase (KDOPP), EC 3.1.3.45
   H2O + 3-Deoxy-D-manno-octulosonate 8-phosphate => 3-Deoxy-D-manno-2-octulosonate + Phosphate  (cytosol)

3. Sedoheptulose 7-phosphate isomerase (S7PI), EC 5.3.1.28
   Sedoheptulose 7-phosphate => D-Glycero-D-manno-heptose 7-phosphate  (cytosol)
   Genes: WP_035945848.1

4. D-glycero-D-manno-heptose 7-phosphate kinase (GMHEPK)
   ATP + D-Glycero-D-manno-heptose 7-phosphate => ADP + D-Glycero-D-manno-heptose 1,7-bisphosphate + H+  (cytosol)

5. D-glycero-D-manno-heptose 1,7-bisphosphate phosphatase (GMHEPPA)
   D-Glycero-D-manno-heptose 1,7-bisphosphate + H2O => D-Glycero-D-manno-heptose 1-phosphate + Phosphate  (cytosol)

6. D-glycero-D-manno-hepose 1-phosphate adenyltransferase (GMHEPAT), EC 2.7.7.70
   ATP + D-Glycero-D-manno-heptose 1-phosphate + H+ => ADP-D-glycero-D-manno-heptose + Diphosphate  (cytosol)

7. ADP-D-glycero-D-manno-heptose epimerase (AGMHE), EC 5.1.3.20
   ADP-D-glycero-D-manno-heptose => ADP-L-glycero-D-manno-heptose  (cytosol)

8. Heptosyltransferase I (LPS core synthesis) (HEPT1), EC 2.4
   ADP-L-glycero-D-manno-heptose + KDO(2)-lipid (A) => ADP + H+ + Heptosyl-kdo2-lipidA  (cytosol)

9. Heptosyltransferase II (LPS core synthesis) (HEPT2), EC 2
   ADP-L-glycero-D-manno-heptose + Heptosyl-kdo2-lipidA => ADP + H+ + Heptosyl-heptosyl-kdo2-lipidA  (cytosol)

10. Glucosyltransferase (LPS core synthesis) (glucosyl-(1->4Hep1)-heptosyl-(1->3)-heptosyl-(1->5)-kdo2-lipidA) (GLCTR4)
   Heptosyl-heptosyl-kdo2-lipidA + UDPglucose => H+ + UDP + Glucosyl-heptosyl-heptosyl-kdo2-lipidA  (cytosol)

11. Heptosyltransferase (LPS core synthesis) (heptosyl-(1->3Hep2)-glucosyl-(1->4Hep1)-heptosyl-(1->3)-heptosyl-(1->5)-kdo2-lipidA) (HEPT5)
   ADP-L-glycero-D-manno-heptose + Glucosyl-heptosyl-heptosyl-kdo2-lipidA => ADP + H+ + Heptosyl-glucosyl-heptosyl-heptosyl-kdo2-lipidA  (cytosol)

12. Geobacter metallireucens modelified lipid A transport via ABC system (periplasm) (GM1LIPAabcpp)
   ATP [cytosol] + H2O [cytosol] + Heptosyl-glucosyl-heptosyl-heptosyl-kdo2-lipidA [cytosol] => ADP [cytosol] + H+ [cytosol] + Phosphate [cytosol] + Heptosyl-glucosyl-heptosyl-heptosyl-kdo2-lipidA [periplasm]
   Genes: WP_035949083.1

13. 4-amino-4-deoxy-L-arabinotransferase (LPS lipid A modification, periplasmic face of membrane)) (LA4NTGM1pp)
   Undecaprenyl phosphate-4-amino-4-deoxy-L-arabinose + Heptosyl-glucosyl-heptosyl-heptosyl-kdo2-lipidA => Undecaprenyl phosphate + 4-Amino-4-deoxy-L-arabinose modified core oligosaccharide lipid A (G. metallireducens, variant 1)  (periplasm)

14. G. metallireducens core lipid A transport via ABC system (periplasm to extracellular) (GM1LIPAabctex)
   ATP [cytosol] + H2O [cytosol] + 4-Amino-4-deoxy-L-arabinose modified core oligosaccharide lipid A (G. metallireducens, variant 1) [periplasm] => ADP [cytosol] + H+ [cytosol] + Phosphate [cytosol] + 4-Amino-4-deoxy-L-arabinose modified core oligosaccharide lipid A (G. metallireducens, variant 1) [extracellular space]

15. Undecaprenyl phosphate transport (cytoplasm to periplasm) (UDCPPtppi)
   Undecaprenyl phosphate [periplasm] => Undecaprenyl phosphate [cytosol]

16. Galactosyltransferase LPS O antigen biosynthesis (OGLT)
   Undecaprenyl phosphate + UDPgalactose => UMP + Undecaprenyl-diphosphate-galactose  (cytosol)

17. Rhamnosyl transferase LPS O antigen biosynthesis (ORLT)
   DTDP-L-rhamnose + Undecaprenyl-diphosphate-galactose => DTDP + H+ + Undecaprenyl-diphosphate-galactose-rhamnose  (cytosol)

18. Mannosyl transferase LPS O antigen biosynthesis (OMLT)
   GDP-D-mannose + Undecaprenyl-diphosphate-galactose-rhamnose => GDP + H+ + Undecaprenyl-diphosphate-galactose-rhamnose-mannose  (cytosol)

19. Abequosyl transferase LPS O antigen biosynthesis (OALT)
   Undecaprenyl-diphosphate-galactose-rhamnose-mannose + CDP-abequose => CDP + H+ + Undecaprenyl diphosphate galactose-rhamnose-mannose-abequose  (cytosol)

20. UDP-N-acetylglucosamine acyltransferase (UAGAAT), EC 2.3.1.129
   (R)-3-Hydroxytetradecanoyl-[acyl-carrier protein] + UDP-N-acetyl-D-glucosamine <=> Acyl carrier protein + UDP-3-O-(3-hydroxytetradecanoyl)-N-acetylglucosamine  (cytosol)

21. UDP-3-O-acetylglucosamine deacetylase (UHGADA), EC 3.5.1.108
   H2O + UDP-3-O-(3-hydroxytetradecanoyl)-N-acetylglucosamine => Acetate + UDP-3-O-(3-hydroxytetradecanoyl)-D-glucosamine  (cytosol)

22. UDP-3-O-(3-hydroxymyristoyl)glucosamine acyltransferase (U23GAAT), EC 2.3.1.191
   (R)-3-Hydroxytetradecanoyl-[acyl-carrier protein] + UDP-3-O-(3-hydroxytetradecanoyl)-D-glucosamine => Acyl carrier protein + H+ + UDP-2,3-bis(3-hydroxytetradecanoyl)glucosamine  (cytosol)

23. Lipid A disaccaride synthase (LPADSS), EC 2.4.1.182
   2,3-Bis(3-hydroxytetradecanoyl)-beta-D-glucosaminyl 1-phosphate + UDP-2,3-bis(3-hydroxytetradecanoyl)glucosamine => H+ + Lipid A Disaccharide + UDP  (cytosol)

24. Tetraacyldisaccharide 4'kinase (TDSK), EC 2.7.1.130
   ATP + Lipid A Disaccharide => ADP + H+ + 2,3,2'3'-Tetrakis(beta-hydroxymyristoyl)-D-glucosaminyl-1,6-beta-D-glucosamine 1,4'-bisphosphate  (cytosol)

25. 3-deoxy-D-manno-octulosonic acid transferase (MOAT), EC 2.4.99.12
   CMP-3-deoxy-D-manno-octulosonate + 2,3,2'3'-Tetrakis(beta-hydroxymyristoyl)-D-glucosaminyl-1,6-beta-D-glucosamine 1,4'-bisphosphate => CMP + H+ + KDO-lipid IV(A)  (cytosol)

26. 3-deoxy-D-manno-octulosonic acid transferase (MOAT2), EC 2.4.99.13
   CMP-3-deoxy-D-manno-octulosonate + KDO-lipid IV(A) => CMP + H+ + KDO(2)-lipid IV(A)  (cytosol)

27. Endotoxin Synthesis (lauroyl transferase) (EDTXS1), EC 2.3.1.241
   Dodecanoyl-ACP (n-C12:0ACP) + KDO(2)-lipid IV(A) => Acyl carrier protein + KDO(2)-lipid IV(A) with laurate  (cytosol)

28. Endotoxin Synthesis (myristoyl transferase) (EDTXS2), EC 2.3.1.243
   KDO(2)-lipid IV(A) with laurate + Myristoyl-ACP (n-C14:0ACP) => Acyl carrier protein + KDO(2)-lipid (A)  (cytosol)

29. UDP-sugar hydrolase (USHD), EC 3.6.1.54
   H2O + UDP-2,3-bis(3-hydroxytetradecanoyl)glucosamine => 2 H+ + 2,3-Bis(3-hydroxytetradecanoyl)-beta-D-glucosaminyl 1-phosphate + UMP  (cytosol)

30. UDP-glucuronate C-4'' decarboxylase (UDPGDC), EC 1.1.1.305
   Nicotinamide adenine dinucleotide + UDP-D-glucuronate => CO2 + Nicotinamide adenine dinucleotide - reduced + UDP-4-keto-pyranose  (cytosol)

31. UDP-4''-ketopentose:UDP-4-amino-4-deoxy-L-arabinose aminotransferase (UDPKAAT), EC 2.6.1.87
   L-Glutamate + UDP-4-keto-pyranose <=> 2-Oxoglutarate + Uridine 5''-diphospho-{beta}-4-deoxy-4-amino-L-arabinose  (cytosol)
   Genes: WP_084100132.1

32. Transport (cytoplasm to periplasm) (ULA4Ntppi)
   Undecaprenyl phosphate-4-amino-4-deoxy-L-arabinose [cytosol] => Undecaprenyl phosphate-4-amino-4-deoxy-L-arabinose [periplasm]

Genes: WP_035949083.1, WP_035945848.1, WP_084100132.1